7,8-dihydroneopterin triphosphate biosynthesis in Thermomonas hydrothermalis

Class: Cofactor biosynthesis. Proteins placed by automatic annotation (unreviewed entries).

Sub-pathway: 7,8-dihydroneopterin triphosphate from GTP
Step 1 of 1: GTP cyclohydrolase I (EC 3.5.4.16). Genes: folE (SAMN02745204_00550, A0A1M4TY96), folE2 (SAMN02745204_00739, A0A1M4UN06), SAMN02745204_01515 (A0A1M4XTX7)
  GTP + H2O = 7,8-dihydroneopterin 3'-triphosphate + formate + H(+) [RHEA:17473]
